Phenylalanine metabolism - Metallosphaera cuprina
KEGG pathway mcn00360
Organism: Metallosphaera cuprina (Prokaryotes > Archaea > Thermoproteota > Metallosphaera)
Genes are placed on KEGG's reference pathway by orthology. The organism may not use every step.
Class: Metabolism > Amino acid metabolism

Phenylacetate degradation, phenylaxetate => acetyl-CoA/succinyl-CoA (module M00878, partly present):
(1) Phenylacetic acid => Phenylacetyl-CoA. ATP + Phenylacetic acid + CoA <=> AMP + Diphosphate + Phenylacetyl-CoA (R02539, EC 6.2.1.30). Catalysed by phenylacetate-CoA ligase: Mcup_1689.
(2) Phenylacetyl-CoA => 2-(1,2-Epoxy-1,2-dihydrophenyl)acetyl-CoA. Reaction R09838. No gene is listed for this step.
(3) 2-(1,2-Epoxy-1,2-dihydrophenyl)acetyl-CoA <=> 2-Oxepin-2(3H)-ylideneacetyl-CoA (R09837, EC 5.3.3.18). Catalysed by 2-(1,2-epoxy-1,2-dihydrophenyl)acetyl-CoA isomerase: Mcup_1692.
(4) 2-Oxepin-2(3H)-ylideneacetyl-CoA => 3-Oxo-5,6-dehydrosuberyl-CoA semialdehyde. Reaction R09836. No gene is listed for this step.
(5) 3-Oxo-5,6-dehydrosuberyl-CoA semialdehyde => 3-Oxo-5,6-dehydrosuberyl-CoA. Reaction R09820. No gene is listed for this step.
(6) 3-Oxo-5,6-dehydrosuberyl-CoA => 5-Carboxy-2-pentenoyl-CoA. 3-Oxo-5,6-dehydrosuberyl-CoA + CoA <=> 5-Carboxy-2-pentenoyl-CoA + Acetyl-CoA (R09839, EC 2.3.1.223). Catalysed by 2-(1,2-epoxy-1,2-dihydrophenyl)acetyl-CoA isomerase: Mcup_1692.
(7) 5-Carboxy-2-pentenoyl-CoA => (3S)-3-Hydroxyadipyl-CoA. 5-Carboxy-2-pentenoyl-CoA + H2O <=> (3S)-3-Hydroxyadipyl-CoA (R06942, EC 4.2.1.17). Catalysed by enoyl-CoA hydratase: Mcup_1693.
(8) (3S)-3-Hydroxyadipyl-CoA => 3-Oxoadipyl-CoA. (3S)-3-Hydroxyadipyl-CoA + NAD+ <=> 3-Oxoadipyl-CoA + NADH + H+ (R06941, EC 1.1.1.157). Catalysed by 3-hydroxybutyryl-CoA dehydrogenase: Mcup_1688.
(9) 3-Oxoadipyl-CoA => Succinyl-CoA. Reaction R00829. No gene is listed for this step.

Further reactions:
  trans-Cinnamate => cis-3-(3-Carboxyethenyl)-3,5-cyclohexadiene-1,2-diol. trans-Cinnamate + Oxygen + NADH + H+ <=> cis-3-(3-Carboxyethenyl)-3,5-cyclohexadiene-1,2-diol + NAD+ (R06783, EC 1.14.12.19). Catalysed by 3-phenylpropionate/trans-cinnamate dioxygenase ferredoxin reductase component: Mcup_1613.
  Phenylpropanoate => cis-3-(Carboxy-ethyl)-3,5-cyclo-hexadiene-1,2-diol. Phenylpropanoate + Oxygen + NADH + H+ <=> cis-3-(Carboxy-ethyl)-3,5-cyclo-hexadiene-1,2-diol + NAD+ (R06782, EC 1.14.12.19). Catalysed by 3-phenylpropionate/trans-cinnamate dioxygenase ferredoxin reductase component: Mcup_1613.
  Phenylacetyl-CoA => Phenylacetic acid. Phenylacetyl-CoA + H2O <=> Phenylacetic acid + CoA (R09840, EC 3.1.2.-). Catalysed by acyl-CoA thioesterase: Mcup_1796.
  Phenylpyruvate <=> L-Phenylalanine. L-Phenylalanine + 2-Oxoglutarate <=> Phenylpyruvate + L-Glutamate (R00694, EC 2.6.1.1, 2.6.1.9). Catalysed by aspartate aminotransferase: Mcup_0544; histidinol-phosphate aminotransferase: Mcup_0342.
